A KEGG organism pathway
Organism: Nitrosomonas eutropha (Prokaryotes > Bacteria > Betaproteobacteria > Nitrosomonas)
Genes are placed on KEGG's reference pathway by orthology. The organism may not use every step.

Reactions:
  1-Acyl-sn-glycerol 3-phosphate => Phosphatidate. Phosphatidate + CoA <=> 1-Acyl-sn-glycerol 3-phosphate + Acyl-CoA (R02241, EC 2.3.1.51). Catalysed by 1-acyl-sn-glycerol-3-phosphate acyltransferase: Neut_1866, Neut_1950.
  Glycerol => sn-Glycerol 3-phosphate. ATP + Glycerol <=> ADP + sn-Glycerol 3-phosphate (R00847, EC 2.7.1.30). Catalysed by glycerol kinase: Neut_2080.
  Acyl phosphate + sn-Glycerol 3-phosphate => 1-Acyl-sn-glycerol 3-phosphate. Acyl phosphate + sn-Glycerol 3-phosphate <=> 1-Acyl-sn-glycerol 3-phosphate + Orthophosphate (R12241, EC 2.3.1.275). Catalysed by acyl phosphate:glycerol-3-phosphate acyltransferase: Neut_0295.
  1,2-Diacyl-sn-glycerol => Phosphatidate. ATP + 1,2-Diacyl-sn-glycerol <=> ADP + Phosphatidate (R02240, EC 2.7.1.107). Catalysed by diacylglycerol kinase (ATP): Neut_1105.
  Glycerone => Glycerone phosphate. ATP + Glycerone <=> ADP + Glycerone phosphate (R01011, EC 2.7.1.29). Catalysed by glycerone kinase: Neut_1377.
  D-Glycerate => 2-Phospho-D-glycerate. D-Glycerate + ATP <=> 2-Phospho-D-glycerate + ADP (R08572, EC 2.7.1.165). Catalysed by glycerate 2-kinase: Neut_2458.
  Acyl-[acyl-carrier protein] => Acyl phosphate. Acyl-[acyl-carrier protein] + Orthophosphate <=> Acyl phosphate + Acyl-carrier protein (R12240, EC 2.3.1.274). Catalysed by phosphate acyltransferase: Neut_0471.

Name of this pathway: Glycerolipid metabolism - Nitrosomonas eutropha
KEGG pathway net00561
Class: Metabolism > Lipid metabolism
